A KEGG organism pathway
Organism: Saccharolobus caldissimus (Prokaryotes > Archaea > Thermoproteota > Saccharolobus)
Projected from a reference pathway through KEGG orthologs, so not all of it need apply to this organism.
Only part of this genome's gene assignments is listed here.

## Reaction sequence 1 (genes listed for only part of it)
Step 1: Pyruvate => (R)-2-Methylmalate. Reaction R07399.
Step 2: (R)-2-Methylmalate <=> 2-Methylmaleate. (R)-2-Methylmalate <=> 2-Methylmaleate + H2O (R03896, EC 4.2.1.35). Catalysed by 3-isopropylmalate/(R)-2-methylmalate dehydratase large subunit: SACC_14240, SACC_18240; 3-isopropylmalate/(R)-2-methylmalate dehydratase small subunit: SACC_14230, SACC_18250.
Step 3: 2-Methylmaleate <=> D-erythro-3-Methylmalate. 2-Methylmaleate + H2O <=> D-erythro-3-Methylmalate (R03898, EC 4.2.1.35). Catalysed by 3-isopropylmalate/(R)-2-methylmalate dehydratase large subunit: SACC_14240, SACC_18240; 3-isopropylmalate/(R)-2-methylmalate dehydratase small subunit: SACC_14230, SACC_18250.
Step 4: D-erythro-3-Methylmalate <=> 2-Oxobutanoate. 2-Oxobutanoate + CO2 + NADH + H+ <=> D-erythro-3-Methylmalate + NAD+ (R00994, EC 1.1.1.85). Catalysed by 3-isopropylmalate dehydrogenase: SACC_06780.

## Further reactions
  Pyruvate => (S)-2-Acetolactate. (S)-2-Acetolactate + CO2 <=> 2 Pyruvate (R00226, EC 2.2.1.6). Catalysed by acetolactate synthase I/II/III large subunit: SACC_03980, ilvB (SACC_13570).
  Itaconate <=> Itaconyl-CoA. ATP + Itaconate + CoA <=> ADP + Orthophosphate + Itaconyl-CoA (R02404, EC 6.2.1.5). Catalysed by succinyl-CoA synthetase alpha subunit: SACC_17930; succinyl-CoA synthetase beta subunit: SACC_17940.

The pathway described above: C5-Branched dibasic acid metabolism - Saccharolobus caldissimus
KEGG pathway scas00660
Class: Metabolism > Carbohydrate metabolism
